Organism: Actinidia chinensis
Source: MapMan bin assignment (PLAZA 5.0)

Subgroup 1 (3):
Actinidia11802, Actinidia23882, Actinidia24065

Subgroup 2 (4):
Actinidia09901, Actinidia09900, Actinidia26994, Actinidia12456

Subgroup 3 (1):
Actinidia16518

MapMan bin: Cellular respiration > oxidative phosphorylation > alternative NAD(P)H dehydrogenase activities > type-II NAD(P)H dehydrogenase activities
Identifier: 2.4.2.1
Parent bin: Cellular respiration > oxidative phosphorylation > alternative NAD(P)H dehydrogenase activities
Child terms with annotated genes: Cellular respiration > oxidative phosphorylation > alternative NAD(P)H dehydrogenase activities > type-II NAD(P)H dehydrogenase activities > NAD(P)H dehydrogenase (NDA) (3); Cellular respiration > oxidative phosphorylation > alternative NAD(P)H dehydrogenase activities > type-II NAD(P)H dehydrogenase activities > NAD(P)H dehydrogenase (NDB) (4); Cellular respiration > oxidative phosphorylation > alternative NAD(P)H dehydrogenase activities > type-II NAD(P)H dehydrogenase activities > NAD(P)H dehydrogenase (NDC) (1)
